Amino Acid Metabolism in Pelagibacterium halotolerans B2
Subsystem of EMBL GEMs Pelagibacterium halotolerans B2, a genome-scale metabolic model of Pelagibacterium halotolerans B2. It holds 5 reactions and 5 genes.
The model file names no subsystems; reactions are grouped by the subsystem or pathway that their identifiers have in BiGG, VMH, KEGG or MetaCyc, so a group may be only a fragment of its pathway.

1. L-alanine dehydrogenase (ALAD_L), EC 1.4.1.1
   L-Alanine + H2O + NAD+ -> H+ + NADH + Ammonium + Pyruvate  (cytosol)
   Genes: WP_014131201.1

2. Carboxyspermidine dehydrogenase (CSPMDDH), EC 1.5.1.43
   L-Aspartate 4-semialdehyde + H+ + NADPH + Putrescine -> H2O + NADP+ + Carboxyspermidine  (cytosol)
   Genes: WP_014130118.1

3. Carboxynorspermidine decarboxylase (CSPMDDC), EC 4.1.1.96
   H+ + Carboxyspermidine -> CO2 + Spermidine  (cytosol)
   Genes: WP_014130117.1

4. Ornithine transacetylase (ORNTAC), EC 2.3.1.35
   N2-Acetyl-L-ornithine + L-Glutamate <-> N-Acetyl-L-glutamate + Ornithine  (cytosol)
   Genes: WP_014130390.1 or WP_014132053.1

5. Phosphoserine:homoserine phosphotransferase (STPT1)
   L-Homoserine + O-Phospho-L-serine -> O-Phospho-L-homoserine + L-Serine  (cytosol)

Genes: WP_014131201.1, WP_014130117.1, WP_014130118.1, WP_014130390.1, WP_014132053.1